Organism: Roseinatronobacter thiooxidans. Proteins placed by automatic annotation (unreviewed entries).

Member: thymidylate synthase (EC 2.1.1.45). Genes: thyA (LY56_02039, A0A2W7Q1A6)
  dUMP + (6R)-5,10-methylene-5,6,7,8-tetrahydrofolate = 7,8-dihydrofolate + dTMP [RHEA:12104]

Pathway: dTTP biosynthesis (pyrimidine metabolism) in Roseinatronobacter thiooxidans.
